Gluconeogenesis in Leptospira terpstrae serovar Hualin str. LT 11-33 = ATCC 700639

Class: Carbohydrate biosynthesis. Proteins placed by automatic annotation (unreviewed entries).

Member: glucose-6-phosphate isomerase (EC 5.3.1.9). Genes: pgi (LEP1GSC203_3216, N1W0K3)
  alpha-D-glucose 6-phosphate = beta-D-fructose 6-phosphate [RHEA:11816]
Member: triose-phosphate isomerase (EC 5.3.1.1). Genes: tpiA (LEP1GSC203_1182, N1W2I2)
  D-glyceraldehyde 3-phosphate = dihydroxyacetone phosphate [RHEA:18585]
Member: phosphoenolpyruvate carboxykinase (ATP) (EC 4.1.1.49). Genes: pckA (LEP1GSC203_3745, N1VXX0)
  oxaloacetate + ATP = phosphoenolpyruvate + ADP + CO2 [RHEA:18617]
